Organism: Actinomyces respiraculi. Proteins placed by automatic annotation (unreviewed entries).

Sub-pathway: chorismate from D-erythrose 4-phosphate and phosphoenolpyruvate
Step 1 of 7: 3-deoxy-7-phosphoheptulonate synthase (EC 2.5.1.54). Genes: ID810_06930 (A0A7T0LND1)
  D-erythrose 4-phosphate + phosphoenolpyruvate + H2O = 7-phospho-2-dehydro-3-deoxy-D-arabino-heptonate + phosphate [RHEA:14717]
Step 2 of 7: 3-dehydroquinate synthase (EC 4.2.3.4); shikimate kinase (EC 2.7.1.71). Genes: aroB (ID810_06010, A0A7T0LNF0)
  7-phospho-2-dehydro-3-deoxy-D-arabino-heptonate = 3-dehydroquinate + phosphate [RHEA:21968]
  shikimate + ATP = 3-phosphoshikimate + ADP + H(+) [RHEA:13121]
Step 3 of 7: 3-dehydroquinate dehydratase (EC 4.2.1.10). Genes: aroD (ID810_01390, A0A7T0LL76)
  3-dehydroquinate = 3-dehydroshikimate + H2O [RHEA:21096]
Step 6 of 7: 3-phosphoshikimate 1-carboxyvinyltransferase (EC 2.5.1.19). Genes: aroA (ID810_02705, A0A7T0PWX0)
  3-phosphoshikimate + phosphoenolpyruvate = 5-O-(1-carboxyvinyl)-3-phosphoshikimate + phosphate [RHEA:21256]
Step 7 of 7: chorismate synthase (EC 4.2.3.5). Genes: aroC (ID810_06005, A0A7T0LMM1)
  5-O-(1-carboxyvinyl)-3-phosphoshikimate = chorismate + phosphate [RHEA:21020]

Pathway: chorismate biosynthesis (metabolic intermediate biosynthesis) in Actinomyces respiraculi.
